Menaquinone biosynthesis in Malaciobacter molluscorum LMG 25693

Class: Quinol/quinone metabolism. Proteins placed by automatic annotation (unreviewed entries).

Sub-pathway: menaquinol from 1,4-dihydroxy-2-naphthoate
Step 2 of 2: demethylmenaquinone methyltransferase (EC 2.1.1.163). Genes: menG (CPU12_09775, A0A2G1DGG7)
  a 2-demethylmenaquinol + S-adenosyl-L-methionine = a menaquinol + S-adenosyl-L-homocysteine + H(+) [RHEA:42640]

Not placed at a step:
Member: aminodeoxyfutalosine synthase (EC 2.5.1.120). Genes: mqnE (CPU12_08530, A0A2G1DH79)
  3-[(1-carboxyvinyl)-oxy]benzoate + S-adenosyl-L-methionine + H2O = 6-amino-6-deoxyfutalosine + hydrogencarbonate + L-methionine + H(+) [RHEA:33075]
Member: cyclic dehypoxanthinyl futalosine synthase (EC 1.21.98.1). Genes: mqnC (CPU12_06615, A0A2G1DI06)
  dehypoxanthine futalosine + S-adenosyl-L-methionine = cyclic dehypoxanthinylfutalosinate + 5'-deoxyadenosine + L-methionine + H(+) [RHEA:33083]
Member: 5,8-dihydroxy-2-naphthoate synthase (EC 4.1.99.29). Genes: mqnD (CPU12_11245, A0A2G1DFK9)
  cyclic dehypoxanthinylfutalosinate = 1,4-dihydroxy-6-naphthoate + dihydroxyacetone [RHEA:33087]
Member: chorismate dehydratase (EC 4.2.1.151). Genes: mqnA (CPU12_12505, A0A2G1DEX3)
  chorismate = 3-[(1-carboxyvinyl)-oxy]benzoate + H2O [RHEA:40051]
